# Protein biosynthesis > cytosolic ribosome > large subunit (LSU) > LSU proteome component > RPL18 component

Organism: Ostreococcus lucimarinus
Source: MapMan bin assignment (Mercator4 X4, Ensembl Plants 39)

Genes assigned to this bin (1):
- RPL18 (Ribosomal protein L18, component of cytosolic 80S ribosome and 60S large subunit)

Identifier: 17.1.1.1.18
Parent bin: Protein biosynthesis > cytosolic ribosome > large subunit (LSU) > LSU proteome component
